RNA processing > organelle machinery > RNA modification > C-to-U RNA editing > PPR-type RNA editing factor activities > RNA editing factor (OTP90)
Spirodela polyrhiza, MapMan bin assignment (MapMan store resource 545)

Identifier: 16.6.2.2.4.57
Parent bin: RNA processing > organelle machinery > RNA modification > C-to-U RNA editing > PPR-type RNA editing factor activities

Genes assigned to this bin (1):
- spipo1g0104100
